Pentose phosphate pathway in Paenibacillus antarcticus CECT 5836
Subsystem of EMBL GEMs Paenibacillus antarcticus CECT 5836, a genome-scale metabolic model of Paenibacillus antarcticus CECT 5836. It holds 12 reactions and 12 genes.
The model file names no subsystems; reactions are grouped by the subsystem or pathway that their identifiers have in BiGG, VMH, KEGG or MetaCyc, so a group may be only a fragment of its pathway.

1. 2-dehydro-3-deoxy-phosphogluconate aldolase, EC 4.1.2.55
   2-Dehydro-3-deoxy-D-gluconate 6-phosphate => Glyceraldehyde 3-phosphate + Pyruvate  (cytosol)
   Genes: WP_068646458.1

2. Transaldolase, EC 2.2.1.2
   Glyceraldehyde 3-phosphate + Sedoheptulose 7-phosphate <=> D-Erythrose 4-phosphate + D-Fructose 6-phosphate  (cytosol)
   Genes: WP_068650015.1

3. Sedoheptulose 1,7-bisphosphate D-glyceraldehyde-3-phosphate-lyase, EC 4.1.2.13
   Sedoheptulose 1,7-bisphosphate <=> Dihydroxyacetone phosphate + D-Erythrose 4-phosphate  (cytosol)

4. Transketolase, EC 2.2.1.1
   D-Erythrose 4-phosphate + D-Xylulose 5-phosphate <=> D-Fructose 6-phosphate + Glyceraldehyde 3-phosphate  (cytosol)
   Genes: WP_068645993.1

5. Transketolase, EC 2.2.1.1
   Alpha-D-Ribose 5-phosphate + D-Xylulose 5-phosphate <=> Glyceraldehyde 3-phosphate + Sedoheptulose 7-phosphate  (cytosol)
   Genes: WP_068645993.1

6. Phosphofructokinase (s7p), EC 2.7.1.11
   ATP + Sedoheptulose 7-phosphate => ADP + H+ + Sedoheptulose 1,7-bisphosphate  (cytosol)
   Genes: WP_068651286.1

7. Glucose 6-phosphate dehydrogenase, EC 1.1.1.49
   D-Glucose 6-phosphate + NADP+ <=> 6-phospho-D-glucono-1,5-lactone + H+ + NADPH  (cytosol)
   Genes: WP_068646301.1

8. 6-phosphogluconolactonase, EC 3.1.1.31
   6-phospho-D-glucono-1,5-lactone + H2O => 6-Phospho-D-gluconate + H+  (cytosol)
   Genes: WP_068650330.1 or WP_068650428.1

9. Phosphogluconate dehydrogenase, EC 1.1.1.44
   6-Phospho-D-gluconate + NADP+ => CO2 + NADPH + D-Ribulose 5-phosphate  (cytosol)
   Genes: WP_068650017.1

10. Ribulose 5-phosphate 3-epimerase, EC 5.1.3.1
   D-Ribulose 5-phosphate <=> D-Xylulose 5-phosphate  (cytosol)
   Genes: WP_068649321.1

11. Ribose-5-phosphate isomerase, EC 5.3.1.6
   Alpha-D-Ribose 5-phosphate <=> D-Ribulose 5-phosphate  (cytosol)
   Genes: WP_068647310.1 or WP_068650697.1

12. Glucose 6 phosphate isomerase, EC 5.3.1.9
   D-Glucose 6-phosphate <=> Beta D glucose 6 phosphate  (cytosol)
   Genes: WP_068645990.1